IMP biosynthesis via de novo pathway in Natronorubrum aibiense

Class: Purine metabolism. Proteins placed by automatic annotation (unreviewed entries).

Sub-pathway: 5-amino-1-(5-phospho-D-ribosyl)imidazole from N(2)-formyl-N(1)-(5-phospho-D-ribosyl)glycinamide
Step 1 of 2: phosphoribosylformylglycinamidine synthase (EC 6.3.5.3). Genes: purS (GCU68_09485, A0A5P9P3N6), purL (GCU68_13620, A0A5P9P5Z7)
  N(2)-formyl-N(1)-(5-phospho-beta-D-ribosyl)glycinamide + L-glutamine + ATP + H2O = 2-formamido-N(1)-(5-O-phospho-beta-D-ribosyl)acetamidine + L-glutamate + ADP + phosphate + H(+) [RHEA:17129]
Step 1 of 2: phosphoribosylformylglycinamidine synthase (EC 6.3.5.3); glutaminase (EC 3.5.1.2). Genes: purQ (GCU68_09490, A0A5P9P3N3)
  N(2)-formyl-N(1)-(5-phospho-beta-D-ribosyl)glycinamide + L-glutamine + ATP + H2O = 2-formamido-N(1)-(5-O-phospho-beta-D-ribosyl)acetamidine + L-glutamate + ADP + phosphate + H(+) [RHEA:17129]
  L-glutamine + H2O = L-glutamate + NH4(+) [RHEA:15889]
Step 2 of 2: phosphoribosylformylglycinamidine cyclo-ligase (EC 6.3.3.1). Genes: purM (GCU68_13865, A0A5P9P5U3)
  2-formamido-N(1)-(5-O-phospho-beta-D-ribosyl)acetamidine + ATP = 5-amino-1-(5-phospho-beta-D-ribosyl)imidazole + ADP + phosphate + H(+) [RHEA:23032]

Sub-pathway: 5-amino-1-(5-phospho-D-ribosyl)imidazole-4-carboxylate from 5-amino-1-(5-phospho-D-ribosyl)imidazole (N5-CAIR route)
Step 1 of 2: 5-(carboxyamino)imidazole ribonucleotide synthase (EC 6.3.4.18). Genes: purK (GCU68_11245, A0A5P9P4I9)
  5-amino-1-(5-phospho-beta-D-ribosyl)imidazole + hydrogencarbonate + ATP = 5-carboxyamino-1-(5-phospho-D-ribosyl)imidazole + ADP + phosphate + 2 H(+) [RHEA:19317]
Step 2 of 2: 5-(carboxyamino)imidazole ribonucleotide mutase (EC 5.4.99.18). Genes: purE (GCU68_11250, A0A5P9P5I4)
  5-carboxyamino-1-(5-phospho-D-ribosyl)imidazole + H(+) = 5-amino-1-(5-phospho-D-ribosyl)imidazole-4-carboxylate [RHEA:13193]

Sub-pathway: 5-amino-1-(5-phospho-D-ribosyl)imidazole-4-carboxamide from 5-amino-1-(5-phospho-D-ribosyl)imidazole-4-carboxylate
Step 1 of 2: phosphoribosylaminoimidazolesuccinocarboxamide synthase (EC 6.3.2.6). Genes: purC (GCU68_09430, A0A5P9P3M5)
  5-amino-1-(5-phospho-D-ribosyl)imidazole-4-carboxylate + L-aspartate + ATP = (2S)-2-[5-amino-1-(5-phospho-beta-D-ribosyl)imidazole-4-carboxamido]succinate + ADP + phosphate + 2 H(+) [RHEA:22628]
Step 2 of 2: adenylosuccinate lyase (EC 4.3.2.2). Genes: purB (GCU68_10045, A0A5P9P3Y0)
  N(6)-(1,2-dicarboxyethyl)-AMP = fumarate + AMP [RHEA:16853]
  (2S)-2-[5-amino-1-(5-phospho-beta-D-ribosyl)imidazole-4-carboxamido]succinate = 5-amino-1-(5-phospho-beta-D-ribosyl)imidazole-4-carboxamide + fumarate [RHEA:23920]

Sub-pathway: IMP from 5-formamido-1-(5-phospho-D-ribosyl)imidazole-4-carboxamide
Step 1 of 1: IMP cyclohydrolase (EC 3.5.4.10). Genes: purO (GCU68_06090, A0A5P9P2Q5)
  IMP + H2O = 5-formamido-1-(5-phospho-D-ribosyl)imidazole-4-carboxamide [RHEA:18445]

Sub-pathway: N(1)-(5-phospho-D-ribosyl)glycinamide from 5-phospho-alpha-D-ribose 1-diphosphate
Step 1 of 2: amidophosphoribosyltransferase (EC 2.4.2.14). Genes: purF (GCU68_01110, A0A5P9P7E8)
  5-phospho-beta-D-ribosylamine + L-glutamate + diphosphate = 5-phospho-alpha-D-ribose 1-diphosphate + L-glutamine + H2O [RHEA:14905]
Step 2 of 2: phosphoribosylamine--glycine ligase (EC 6.3.4.13). Genes: purD (GCU68_14120, A0A5P9P603)
  5-phospho-beta-D-ribosylamine + glycine + ATP = N(1)-(5-phospho-beta-D-ribosyl)glycinamide + ADP + phosphate + H(+) [RHEA:17453]
